5-phospho-alpha-D-ribose 1-diphosphate biosynthesis in Caproiciproducens galactitolivorans

Class: Metabolic intermediate biosynthesis. Proteins placed by automatic annotation (unreviewed entries).

Sub-pathway: 5-phospho-alpha-D-ribose 1-diphosphate from D-ribose 5-phosphate (route I)
Step 1 of 1: ribose-phosphate diphosphokinase (EC 2.7.6.1). Genes: prs_1 (CAGA_11150, A0A4Z0YDR6)
  D-ribose 5-phosphate + ATP = 5-phospho-alpha-D-ribose 1-diphosphate + AMP + H(+) [RHEA:15609]

Not placed at a step:
Member: phosphopentomutase (EC 5.4.2.7). Genes: deoB (CAGA_22410, A0A4Z0YCR2)
  alpha-D-ribose 1-phosphate = D-ribose 5-phosphate [RHEA:18793]
  2-deoxy-alpha-D-ribose 1-phosphate = 2-deoxy-D-ribose 5-phosphate [RHEA:27658]
